MapMan bin: Cell wall organisation > sporopollenin
Species: Digitaria exilis
Database: MapMan bin assignment (PLAZA 5.0)
Identifier: 21.8
Parent bin: Cell wall organisation
Child terms with annotated genes: Cell wall organisation > sporopollenin > biosynthesis (17); Cell wall organisation > sporopollenin > export (2); Cell wall organisation > sporopollenin > exine wall formation (6)

Cell wall organisation > sporopollenin > biosynthesis (17):
Dexi6B01G0016950, Dexi6A01G0018270, Dexi9A01G0045930, Dexi7B01G0003610, Dexi7B01G0010370, Dexi2A01G0010470, Dexi2B01G0009820, Dexi6B01G0002710, Dexi2A01G0019200, Dexi5B01G0008790, Dexi6A01G0002810, Dexi7A01G0009490, Dexi2B01G0017980, Dexi7A01G0002560, DexiUA01G0012080, Dexi5A01G0008280, Dexi9B01G0045230

Cell wall organisation > sporopollenin > export (2):
- Dexi9A01G0041290
- Dexi9B01G0040470

Cell wall organisation > sporopollenin > exine wall formation (6):
- Dexi8A01G0011180
- Dexi8B01G0010110
- Dexi3B01G0012950
- Dexi3A01G0012750
- Dexi9B01G0002510
- Dexi3B01G0013040
